Gut microbiome atlas model msp_1069, a genome-scale metabolic model of unclassified Clostridiales 2 (metagenomic species pangenome msp_1069): subsystems with one or two reactions
The model file names no subsystems; reactions are grouped by the subsystem or pathway that their identifiers have in BiGG, VMH, KEGG or MetaCyc, so a group may be only a fragment of its pathway.

(aminomethyl)phosphonate degradation
- H2O + PPi → 2 Phosphate + 2 H+ in the cytosol. Pyrophosphate phosphohydrolase (EC 3.6.1.1), no gene assigned.

pyruvate fermentation to acetate and lactate I
- NAD + CoA + Pyruvate → NADH + CO2 + Acetyl-CoA in the cytosol. pyruvate:NAD+ 2-oxidoreductase (CoA-acetylating) (EC 1.2.4.1, 1.8.1.4, 2.3.1.12, 1.2.1.51), no gene assigned.

superoxide radicals degradation
- 2 O2- → O2 + H2O2 in the cytosol. Superoxide:superoxide oxidoreductase (EC 1.15.1.1), no gene assigned.

glucose and glucose-1-phosphate degradation
- H2O + Glucose-1-phosphate → Phosphate + D-Glucose + H+ in the cytosol. D-Glucose-1-phosphate phosphohydrolase (EC 3.1.3.10), no gene assigned.

D-Alanine metabolism
- L-Alanine ⇌ D-Alanine in the cytosol. L-Alanine racemase (EC 5.1.1.1), no gene assigned.
- ATP + 2 D-Alanine → ADP + Phosphate + H+ + Ala-Ala in the cytosol. D-AlanineD-Alanine ligase (ADP-forming) (EC 6.3.2.4), no gene assigned.

Synthesis and degradation of ketone bodies
- HMG-CoA ⇌ Acetyl-CoA + Acetoacetate in the cytosol. (S)-3-Hydroxy-3-methylglutaryl-CoA acetoacetate-lyase (EC 4.1.3.4), no gene assigned.
- Succinyl-CoA + Acetoacetate ⇌ Succinate + Acetoacetyl-CoA in the cytosol. Succinyl-CoA:3-oxo-acid CoA-transferase (EC 2.8.3.5), no gene assigned.

Glutathione metabolism
- H2O + GSH ⇌ L-Glutamate + Cys-Gly in the cytosol. glutathione hydralase (periplasmic) (EC 2.3.2.2, 3.4.11.4), no gene assigned.
- H2O + Cys-Gly ⇌ Glycine + L-Cysteine in the cytosol. membrane alanyl aminopeptidase (EC 3.4.11.2, 3.4.11.1, 3.4.11.23, 3.4.13.3), no gene assigned.

sorbitol biosynthesis II
- D-Glucose + D-Fructose → Gluconolactone + Sorbitol in the cytosol. D-Glucose:D-fructose oxidoreductase (EC 1.1.99.28), no gene assigned.

Valine, leucine and isoleucine biosynthesis
- NADH + CO2 + 2-Oxobutyrate ⇌ NAD + D-erythro-3-Methylmalate in the cytosol. rxn00735 (EC 1.1.1.85), no gene assigned.
- NAD + 3-Isopropylmalate ⇌ NADH + H+ + 2-isopropyl-3-oxosuccinate in the cytosol. 3-Isopropylmalate:NAD+ oxidoreductase (EC 1.1.1.85), no gene assigned.

Carbon fixation in photosynthetic organisms
- D-fructose-6-phosphate + Glyceraldehyde3-phosphate ⇌ D-Xylulose5-phosphate + D-Erythrose4-phosphate in the cytosol. D-Fructose 6-phosphate:D-glyceraldehyde-3-phosphate glycolaldehyde (EC 2.2.1.1), no gene assigned.
- Sedoheptulose 1,7-bisphosphate ⇌ Glycerone-phosphate + D-Erythrose4-phosphate in the cytosol. Sedoheptulose 1,7-bisphosphate D-glyceraldehyde-3-phosphate-lyase (EC 4.1.2.13), no gene assigned.

Biotin metabolism
- PPi + Biotinyl-5-AMP → ATP + H+ + BIOT in the cytosol. Biotin:CoA ligase (AMP-forming) (EC 6.2.1.11, 6.3.4.9, 6.3.4.10, 6.3.4.11, 6.3.4.15), no gene assigned.
- Biotinyl-5-AMP + Apo-[carboxylase] → AMP + Holo-[carboxylase] in the cytosol. Biotinyl-5'-AMP:apo-[carboxylase] ligase (AMP-forming) (EC 6.3.4.9, 6.3.4.10, 6.3.4.11, 6.3.4.15), no gene assigned.

Inositol phosphate metabolism
- H2O + Inositol 1-phosphate → Phosphate + H+ + L-Inositol in the cytosol. myo-Inositol 1-phosphate phosphahydrolase (EC 3.1.3.25), no gene assigned.
- H2O + Inositol 4-phosphate → Phosphate + H+ + L-Inositol in the cytosol. myo-Inositol 4-phosphate phosphahydrolase (EC 3.1.3.25), no gene assigned.

Toluene degradation
- H2O + NAD + p-Hydroxybenzaldehyde → NADH + 2 H+ + 4-Hydroxybenzoate in the cytosol. 4-hydroxybenzaldehyde:NAD+ oxidoreductase (EC 1.2.1.28, 1.2.1.64, 1.2.1.67), no gene assigned.

succinoglycan biosynthesis
- UDP-galactose + Undecaprenylphosphate ⇌ UMP + alpha-D-Galactosyl-diphosphoundecaprenol in the cytosol. UDP galactose:undecaprenyl-phosphate galactose phosphotransferase (EC 2.7.8.6), no gene assigned.

sedoheptulose bisphosphate bypass
- ATP + Sedoheptulose7-phosphate → ADP + Sedoheptulose 1,7-bisphosphate in the cytosol. ATP:Sedoheptulose 7-phosphate 1-phosphotransferase (EC 2.7.1.11), no gene assigned.

Retinol metabolism
- NADH + H+ + Retinal → NAD + Retinol in the cytosol. Retinol:NAD+ oxidoreductase (EC 1.1.1.105, 1.1.1.1), no gene assigned.

L-lysine biosynthesis I
- Pyruvate + L-Aspartate4-semialdehyde → 2 H2O + H+ + Dihydrodipicolinate in the cytosol. L-Aspartate-4-semialdehyde hydro-lyase (adding pyruvate and (EC 4.2.1.52), no gene assigned.

methylglyoxal degradation VI
- NADH + H+ + D-Lactaldehyde → NAD + (R)-1,2-Propanediol in the cytosol. (R)-Propane-1,2-diol:NAD+ oxidoreductase (EC 1.1.1.77), no gene assigned.

Tryptophan metabolism
- H2O + Indole-3-acetamide → NH3 + Indoleacetate in the cytosol. Indole-3-acetamide amidohydrolase (EC 3.5.1.4), no gene assigned.

Steroid hormone biosynthesis
- H2O + Estrone 3-sulfate → Sulfate + H+ + Estrone in the cytosol. Estrone 3-sulfate sulfohydrolase (EC 3.1.6.1), no gene assigned.

D-Arginine and D-ornithine metabolism
- H2O + NADP + 2,4-Diaminopentanoate ⇌ NADPH + NH3 + H+ + 2-Amino-4-oxopentanoate in the cytosol. D-threo-2,4-diaminopentanoate:NADP+ oxidoreductase(phosphorylating) (EC 1.2.1.12, 1.4.1.12), no gene assigned.

Selenocompound metabolism
- H2O + Selenomethionine ⇌ NH3 + 2-Oxobutyrate + Methaneselenol in the cytosol. Selenomethionine methanethiol-lyase (deaminating) (EC 4.4.1.11), no gene assigned.
- 3 NADPH + 3 H+ + Selenite → 3 H2O + 3 NADP + Selenide in the cytosol. Hydrogen selenide:NADP+ oxidoreductase (EC 1.8.1.-), no gene assigned.

Tyrosine metabolism
- NADH + H+ + 3,4-Dihydroxymandelaldehyde → NAD + 3,4-Dihydroxyphenylethyleneglycol in the cytosol. 3,4-Dihydroxyphenylethyleneglycol:NAD+ oxidoreductase (EC 1.1.1.1), no gene assigned.

Aminobenzoate degradation
- NADPH + H+ + Chinone → NADP + Quinol in the cytosol. NADPH:p-benzoquinone oxidoreductase (EC 1.6.5.6, 1.6.5.2), no gene assigned.

Chlorocyclohexane and chlorobenzene degradation
- H2O + Chloroacetic acid ⇌ H+ + Cl- + Glycolate in the cytosol. Chloroacetic acid halidohydrolase (EC 3.8.1.2, 3.8.1.3), no gene assigned.

Styrene degradation
- H2O + 2-Hydroxy-6-oxoocta-2,4,7-trienoate → H+ + Acrylate + Oxopent-4-enoate in the cytosol. 2-Hydroxy-6-oxoocta-2,4,7-trienoate formylhydrolase (EC 3.7.1.9), no gene assigned.
- Acetate + Lactoyl-CoA ⇌ Acetyl-CoA + L-Lactate in the cytosol. rxn03798 (EC 2.8.3.1), no gene assigned.

Xylene degradation
- H2O + 2-Hydroxy-5-methyl-cis,cis-muconic semialdehyde → Formate + H+ + 2-Hydroxy-cis-hex-2,4-dienoate in the cytosol. 2-Hydroxy-5-methyl-cis,cis-muconic-semialdehyde formylhydrolase (EC 3.7.1.9), no gene assigned.

Phenylpropanoid biosynthesis
- S-Adenosyl-L-methionine + 5-Hydroxyferuloyl-CoA ⇌ S-Adenosyl-homocysteine + H+ + Sinapoyl-CoA in the cytosol. S-adenosyl-L-methionine:caffeoyl-CoA 3-O-methyltransferase (EC 2.1.1.104), no gene assigned.

Biosynthesis of ansamycins
- ribose-5-phosphate + Aminofructose 6-phosphate → Sedoheptulose7-phosphate + Iminoerythrose 4-phosphate in the cytosol. sedoheptulose-7-phosphate:D-glyceraldehyde-3-phosphate (EC 2.2.1.1), no gene assigned.

Naphthalene degradation
- NADH + H+ + 1-Naphthaldehyde → NAD + 1-Naphthalenemethanol in the cytosol. alcohol:NAD+ oxidoreductase (EC 1.1.1.1), no gene assigned.
- NADH + H+ + 2-Naphthaldehyde → NAD + (2-Naphthyl)methanol in the cytosol. alcohol:NAD+ oxidoreductase (EC 1.1.1.1), no gene assigned.

long-chain fatty acid activation
- ATP + CoA + H+ + Myristic acid → PPi + AMP + Myristoyl-CoA in the cytosol. fatty-acid--CoA ligase (tetradecanoate) (EC 6.2.1.3), no gene assigned.

Fatty Acid Degradation
- NADH + H+ + RCHO → NAD + 1-Alcohol in the cytosol. primary_alcohol:NAD+ oxidoreductase (EC 1.1.1.1, 1.1.1.71), no gene assigned.
- NAD + Reduced rubredoxin ⇌ NADH + H+ + Oxidized rubredoxin in the cytosol. Rubredoxin:NAD+ oxidoreductase (EC 1.18.1.1, 1.18.1.4), no gene assigned.

N-Glycan biosynthesis
- GDP-mannose + Dolichyl phosphate ⇌ GDP + Dolichyl phosphate D-mannose in the cytosol. GDPmannose:dolichyl-phosphate O-beta-D-mannosyltransferase (EC 2.4.1.83), no gene assigned.

Ether lipid metabolism
- Acyl-CoA + 1-Alkyl-sn-glycero-3-phosphate → CoA + 2-Acyl-1-alkyl-sn-glycero-3-phosphate in the cytosol. Acetyl-CoA:1-alkyl-sn-glycero-3-phosphate 2-O-acetyltransferase (EC 2.3.1.51), no gene assigned.

Penicillin and cephalosporin biosynthesis
- H2O + Penam → H+ + Penicilloic acid in the cytosol. Penicillin hydrolase (EC 3.5.2.6), no gene assigned.

UREA CYCLE
- 2 ATP + NH3 + H2CO3 → 2 ADP + Phosphate + H+ + Carbamoylphosphate in the cytosol. rxn07456 (EC 6.3.5.5), no gene assigned.

vancomycin resistance I
- H2O + Ala-Ala ⇌ 2 D-Alanine in the cytosol. D-Ala-D-Ala dipeptidase (EC 3.4.13.22, 3.4.17.14), no gene assigned.

Ascorbate and aldarate metabolism
- H2O + L-Galactose 1-phosphate → Phosphate + H+ + L-Galactose in the cytosol. rxn07489 (EC 3.1.3.-), no gene assigned.

Biosynthesis of unsaturated fatty acids
- NADPH + H+ + 3-Oxostearoyl-CoA → NADP + 3-Hydroxystearoyl-CoA in the cytosol. rxn07573 (EC 1.1.1.-), no gene assigned.

Lipoic acid metabolism
- ATP + H+ + Lipoate ⇌ PPi + Lipoyl-AMP in the cytosol. ATP:lipoate adenylyltransferase (EC 2.7.7.63), no gene assigned.
- Lipoyl-AMP + Apoprotein → AMP + H+ + Protein N6-(lipoyl)lysine in the cytosol. rxn07585 (EC 2.7.7.63), no gene assigned.

enterobacterial common antigen biosynthesis
- UDP-N-acetylglucosamine + Undecaprenylphosphate ⇌ UMP + Undecaprenyl diphospho N-acetyl-glucosamine in the cytosol. UDP-N-acetylglucosamine:undecaprenylphosphate N-acetylglucosamine -1-phosphate transferase (EC 2.7.8.33), no gene assigned.

superpathway of fatty acid biosynthesis II (plant)
- NADH + H+ + (2E)-Hexadecenoyl-[acp] → NAD + Palmitoyl-ACP in the cytosol. enoyl-[acyl-carrier-protein] reductase (NADH) (n-C16:0) (EC 1.3.1.9), no gene assigned.
- H2O + Palmitoyl-ACP → H+ + Palmitate + ACP in the cytosol. fatty-acyl-ACP hydrolase (EC 3.1.2.14), no gene assigned.

palmitate biosynthesis I (animals and fungi)
- NADPH + H+ + (2E)-Hexadecenoyl-[acp] → NADP + Palmitoyl-ACP in the cytosol. enoyl-[acyl-carrier-protein] reductase (NADPH) (n-C16:0) (EC 1.3.1.10), no gene assigned.

spermine and spermidine degradation I
- Acetyl-CoA + Spermidine → CoA + H+ + N1-Acetylspermidine in the cytosol. Spermidine acetyltransferase (EC 2.3.1.57), no gene assigned.

superpathway of phospholipid biosynthesis I (bacteria)
- Glycerol-3-phosphate + strcoa → CoA + 1-octadecanoyl-sn-glycerol 3-phosphate in the cytosol. stearoyl-glycerol-3-phosphate O-acyltransferase (EC 2.3.1.15), no gene assigned.

1,5-anhydrofructose degradation
- NADPH + H+ + 1,5-Anhydro-D-fructose → NADP + 1,5-Anhydro-D-mannitol in the cytosol. 1,5-anhydro-D-mannitol:NADP+ oxidoreductase (EC 1.1.1.292), no gene assigned.

Fluorobenzoate degradation
- GSH + R-CN ⇌ H+ + HCN + R-S-Glutathione in the cytosol. Glutathione S-transferase (EC 2.5.1.18), no gene assigned.

sulfide oxidation III (persulfide dioxygenase)
- H2O + O2 + S-Sulfanylglutathione → GSH + Sulfite in the cytosol. S-sulfanylglutathione:oxygen oxidoreductase (EC 1.13.11.18), no gene assigned.

Chloroalkane and chloroalkene degradation
- NAD + trans-3-Chloro-2-propene-1-ol ⇌ NADH + H+ + 3-Chloroallyl aldehyde in the cytosol. trans-3-Chloro-2-propene-1-ol:NAD+ oxidoreductase (EC 1.1.1.1), no gene assigned.
- NAD + cis-3-Chloro-2-propene-1-ol ⇌ NADH + H+ + cis-3-Chloroallyl aldehyde in the cytosol. cis-3-Chloro-2-propene-1-ol:NAD+ oxidoreductase (EC 1.1.1.1), no gene assigned.

ATP biosynthesis
- ADP [cytosol] + Phosphate [cytosol] + 4 H+ [extracellularC] → H2O [cytosol] + ATP [cytosol] + 3 H+ [cytosol]. ATP synthase (four protons for one ATP) (periplasm) (EC 3.6.3.14, 7.1.2.2), no gene assigned.

L-leucine degradation I
- ADP + Phosphate + Isovaleryl-CoA → ATP + CoA + Isovaleric acid in the cytosol. 4-Methyl-2-oxopentanoate:NAD+ oxidoreductase (EC 1.2.1.25), no gene assigned.